Cell division > mitochondrion/peroxisome binary fission > peroxisome fission > peroxisomal fission factor (PEX11)
Manihot esculenta, MapMan bin assignment (MapMan store resource 540)

Identifier: 13.6.6.1
Parent bin: Cell division > mitochondrion/peroxisome binary fission > peroxisome fission

Genes assigned to this bin (4):
LOC110614628 LOC110615828 LOC110616912 manes.05g039800
